A KEGG organism pathway
Organism: Proteus appendicitidis (Prokaryotes > Bacteria > Enterobacteria > Proteus)
Derived from the reference map by orthology, which does not show that the pathway is active here.
Only part of this genome's gene assignments is listed here.

## Reactions
- 3-Oxo-OPC8-CoA => OPC6-CoA. OPC6-CoA + Acetyl-CoA <=> CoA + 3-Oxo-OPC8-CoA (R07891, EC 2.3.1.16). Catalysed by acetyl-CoA acyltransferase: fadA (QQS39_02220), fadI (QQS39_12720).
- 3-Oxo-OPC6-CoA => OPC4-CoA. OPC4-CoA + Acetyl-CoA <=> CoA + 3-Oxo-OPC6-CoA (R07895, EC 2.3.1.16). Catalysed by acetyl-CoA acyltransferase: fadA, fadI.
- 3-Oxo-OPC4-CoA => (+)-7-Isojasmonic acid CoA. (+)-7-Isojasmonic acid CoA + Acetyl-CoA <=> CoA + 3-Oxo-OPC4-CoA (R07899, EC 2.3.1.16). Catalysed by acetyl-CoA acyltransferase: fadA, fadI.
- Phosphatidylcholine => (9Z,12Z,15Z)-Octadecatrienoic acid. Phosphatidylcholine + H2O <=> 1-Acyl-sn-glycero-3-phosphocholine + (9Z,12Z,15Z)-Octadecatrienoic acid (R07859, EC 3.1.1.4). Catalysed by phospholipase A1/A2: pldA (QQS39_01310).
- Phosphatidylcholine => (9Z,12Z,15Z)-Octadecatrienoic acid. Phosphatidylcholine + H2O <=> 2-Acyl-sn-glycero-3-phosphocholine + (9Z,12Z,15Z)-Octadecatrienoic acid (R07860, EC 3.1.1.32). Catalysed by phospholipase A1/A2: pldA.

The pathway described above: alpha-Linolenic acid metabolism - Proteus appendicitidis
KEGG pathway papp00592
Class: Metabolism > Lipid metabolism
